Nicotinate and nicotinamide metabolism in uncultured Gardnerella sp.
Subsystem of 293424.6 (emmamglass/bacterialvaginosis_interactions), a genome-scale metabolic model of uncultured Gardnerella sp.. It holds 10 reactions and 10 genes.
The model file names no subsystems; reactions are grouped by the subsystem or pathway that their identifiers have in BiGG, VMH, KEGG or MetaCyc, so a group may be only a fragment of its pathway.
Gene identifiers with a prefix, such as gva:HMPREF0424_1016, appear to be sequence matches in KEGG and can belong to other species.

1. Atp:Nicotinamide-Nucleotide Adenylyltransferase, Nucleus, EC 2.7.7.1, 2.7.7.18
   Nicotinamide ribonucleotide + ATP <=> NAD + PPi  (cytosol)
   Genes: gva:HMPREF0424_1016 or mul:MUL_3692

2. Nicotinamidase, EC 3.5.1.19, 3.5.1.4
   Nicotinamide + H2O <=> Niacin + NH3  (cytosol)
   Genes: tep:TepRe1_1603

3. Nicotinate Phosphoribosyltransferase, EC 2.4.2.11
   PPi + Nicotinate ribonucleotide <=> PRPP + Niacin  (cytosol)
   Genes: aaxa:NCTC10138_01451 or gva:HMPREF0424_0330

4. Rxnbwi-19.X, EC 2.7.1.23
   ATP + NAD <=> NADP + ADP + H+  (cytosol)
   Genes: gvg:HMPREF0421_20594

5. Nicotinamide-D-ribonucleotide amidohydrolase, EC 3.5.1.42
   H2O + Nicotinamide ribonucleotide <=> NH3 + Nicotinate ribonucleotide  (cytosol)
   Genes: gvg:HMPREF0421_20869

6. Atp:Nicotinamide-Nucleotide Adenylyltransferase, Nucleus, EC 2.7.7.1, 2.7.7.18
   Nicotinate ribonucleotide + ATP => Deamido-NAD + PPi  (cytosol)
   Genes: gva:HMPREF0424_1016 or mul:MUL_3692

7. Nad(+) Synthase (Glutamine-Hydrolysing), EC 6.3.5.1
   H2O + ATP + L-Glutamine + Deamido-NAD => NAD + PPi + AMP + L-Glutamate + 2 H+  (cytosol)
   Genes: gva:HMPREF0424_0887

8. Nicotinate D-ribonucleotide phosphohydrolase, EC 3.1.3.5
   H2O + Nicotinate ribonucleotide => Nicotinate D-ribonucleoside + Phosphate  (cytosol)
   Genes: bih:BIP78_1623

9. Nicotinamide ribonucleotide phosphohydrolase, EC 3.1.3.5
   H2O + Nicotinamide ribonucleotide <=> N-Ribosylnicotinamide + Phosphate  (cytosol)
   Genes: bih:BIP78_1623

10. Nad(P)(+) Transhydrogenase (B-Specific), EC 1.6.1.1, 1.6.1.2, 1.6.1.3
   NAD + NADPH <=> NADH + NADP  (cytosol)
   Genes: lxx:Lxx22580

Genes: gva:HMPREF0424_1016, mul:MUL_3692, tep:TepRe1_1603, aaxa:NCTC10138_01451, gva:HMPREF0424_0330, gvg:HMPREF0421_20594, gvg:HMPREF0421_20869, bih:BIP78_1623, lxx:Lxx22580, gva:HMPREF0424_0887